Pathway: Sulfur metabolism - Salinispora tropica
KEGG pathway stp00920
Organism: Salinispora tropica (Prokaryotes > Bacteria > Actinomycetota > Salinispora)
Genes are placed on KEGG's reference pathway by orthology. The organism may not use every step.
Class: Metabolism > Energy metabolism

Sulfur is an essential element for life and the metabolism of organic sulfur compounds plays an important role in the global sulfur cycle. Sulfur occurs in various oxidation states ranging from +6 in sulfate to -2 in sulfide (H2S). Sulfate reduction can occur in both an energy consuming assimilatory pathway and an energy producing dissimilatory pathway. The assimilatory pathway, which is found in a wide range of organisms, produces reduced sulfur compounds for the biosynthesis of S-containing amino acids and does not lead to direct excretion of sulfide. In the dissimilatory pathway, which is restricted to obligatory anaerobic bacterial and archaeal lineages, sulfate (or sulfur) is the terminal electron acceptor of the respiratory chain producing large quantities of inorganic sulfide. Both pathways start from the activation of sulfate by reaction with ATP to form adenylyl sulfate (APS). In the assimilatory pathway APS is converted to 3'-phosphoadenylyl sulfate (PAPS) and then reduced to sulfite, and sulfite is further reduced to sulfide by the assimilatory sulfite reductase. In the dissimilatory pathway APS is directly reduced to sulfite, and sulfite is further reduced to sulfide by the dissimilatory sulfite reductase. The capacity for oxidation of sulfur is quite widespread among bacteria and archaea, comprising phototrophs and chemolithoautotrophs. The SOX (sulfur-oxidation) system is a well-known sulfur oxidation pathway and is found in both photosynthetic and non-photosynthetic sulfur-oxidizing bacteria. Green sulfur bacteria and purple sulfur bacteria carry out anoxygenic photosynthesis with reduced sulfur compounds such as sulfide and elemental sulfur, as well as thiosulfate (in some species with the SOX system), as the electron donor for photoautotrophic growth. In some chemolithoautotrophic sulfur oxidizers (such as Thiobacillus denitrificans), it has been suggested that dissimilatory sulfur reduction enzymes operate in the reverse direction, forming a sulfur oxidation pathway from sulfite to APS and then to sulfate.

Assimilatory sulfate reduction, sulfate => H2S (module M00176, partly present)
Step 1: Sulfate <=> Adenylyl sulfate. ATP + Sulfate <=> Diphosphate + Adenylyl sulfate (R00529, EC 2.7.7.4). Catalysed by sulfate adenylyltransferase subunit 1: Strop_0794; sulfate adenylyltransferase subunit 2: Strop_0793; sulfate adenylyltransferase: Strop_3792.
Step 2: Adenylyl sulfate => 3'-Phosphoadenylyl sulfate. Reaction R00509. No gene is listed for this step.
Step 3: 3'-Phosphoadenylyl sulfate => Sulfite. Thioredoxin + 3'-Phosphoadenylyl sulfate <=> Thioredoxin disulfide + Sulfite + Adenosine 3',5'-bisphosphate (R02021, EC 1.8.4.8). Catalysed by phosphoadenosine phosphosulfate reductase: Strop_3703.
Step 4: Sulfite <=> Hydrogen sulfide. Hydrogen sulfide + 6 Oxidized ferredoxin + 3 H2O <=> Sulfite + 6 Reduced ferredoxin + 6 H+ (R00859, EC 1.8.7.1). Catalysed by sulfite reductase (ferredoxin): Strop_3704.

Further reactions
  O-Acetyl-L-serine + Hydrogen sulfide => L-Cysteine. O-Acetyl-L-serine + Hydrogen sulfide <=> L-Cysteine + Acetate (R00897, EC 2.5.1.47). Catalysed by cysteine synthase: Strop_4089.
  Thiosulfate => Tetrathionate. 2 Thiosulfate + Decylubiquinone <=> Tetrathionate + Decylubiquinol (R07177, EC 1.8.5.2). Catalysed by thiosulfate dehydrogenase (quinone) large subunit: Strop_2102.
  3'-Phosphoadenylyl sulfate => Adenylyl sulfate. 3'-Phosphoadenylyl sulfate + H2O <=> Adenylyl sulfate + Orthophosphate (R00508, EC 3.1.3.7). Catalysed by 3'(2'), 5'-bisphosphate nucleotidase: Strop_0792; bifunctional oligoribonuclease and PAP phosphatase NrnA: Strop_1373.
  O-Succinyl-L-homoserine + Hydrogen sulfide => Succinate + L-Homocysteine. O-Succinyl-L-homoserine + Hydrogen sulfide <=> L-Homocysteine + Succinate (R01288, EC 2.5.1.48). Catalysed by cystathionine gamma-synthase: Strop_0920.
  Hydrogen sulfide => Polysulfide. n Hydrogen sulfide + n Quinone <=> Polysulfide + n Hydroquinone (R10152, EC 1.8.5.4). Catalysed by sulfide:quinone oxidoreductase: Strop_1610, Strop_1961.
  Thiosulfate => Sulfite. Thiosulfate + Cyanide ion <=> Sulfite + Thiocyanate (R01931, EC 2.8.1.1). Catalysed by thiosulfate/3-mercaptopyruvate sulfurtransferase: Strop_0296, Strop_1460.
  Alkanesulfonate => Sulfite. Alkanesulfonate + Reduced FMN + Oxygen <=> Aldehyde + FMN + Sulfite + H2O (R07210, EC 1.14.14.5). Catalysed by FMN reductase: Strop_2834, Strop_3042; alkanesulfonate monooxygenase: Strop_2833.
  Methanesulfonic acid => Sulfite. Methanesulfonic acid + Reduced FMN + Oxygen <=> FMN + Sulfite + H2O + Formaldehyde (R10206, EC 1.14.14.34, 1.14.14.5). Catalysed by FMN reductase: Strop_2834, Strop_3042; alkanesulfonate monooxygenase: Strop_2833.

Compounds on the reference map, across all species
Acetate; Succinate; 3'-Phosphoadenylyl sulfate; Adenosine 3',5'-bisphosphate; Sulfate; L-Serine; L-Methionine; Acetaldehyde; Sulfur; Sulfite; L-Cysteine; L-Homocysteine; Propanoate; Adenylyl sulfate; Taurine; L-Homoserine; Hydrogen sulfide; Thiosulfate; Methanethiol; Acrylic acid; Dimethyl sulfide; Propenoyl-CoA; O-Acetyl-L-serine; 3-Hydroxypropanoate; O-Succinyl-L-homoserine; 4-Methylthio-2-oxobutanoic acid; Trithionate; Tetrathionate; S-Methyl-L-methionine; 2-(Methylthio)ethanesulfonate; S,S-Dimethyl-beta-propiothetin; 3-(Methylthio)propanoate; Dimethyl sulfone; Dimethyl sulfoxide; Methanesulfonic acid; Alkanesulfonate; S-Sulfanylglutathione; Polysulfide; 3-(Methylthio)propanoyl-CoA; 3-(Methylthio)acryloyl-CoA; (2R)-2-Hydroxy-4-(methylsulfanyl)butanoate; (2R)-4-(Dimethylsulfaniumyl)-2-hydroxybutanoate; Protein-trisulfide; 3-Aminopropyl(dimethyl)sulfanium; 3-Dimethylsulfoniopropionaldehyde

Related pathways
  Glycine, serine and threonine metabolism; Cysteine and methionine metabolism; Propanoate metabolism; Methane metabolism; Other carbon fixation pathways
